Folate biosynthesis - Mycobacterium lacus
KEGG pathway mlj00790
Organism: Mycobacterium lacus (Prokaryotes > Bacteria > Actinomycetota > Mycobacterium)
Genes are placed on KEGG's reference pathway by orthology. The organism may not use every step.
Only part of this genome's gene assignments is listed here.
Class: Metabolism > Metabolism of cofactors and vitamins

[Tetrahydrofolate biosynthesis, GTP => THF (module M00126, partly present)]
(1) GTP => Formamidopyrimidine nucleoside triphosphate. GTP + H2O <=> Formamidopyrimidine nucleoside triphosphate (R00428, EC 3.5.4.16). Catalysed by GTP cyclohydrolase IA: folE (MLAC_46810).
(2) Formamidopyrimidine nucleoside triphosphate => 2,5-Diaminopyrimidine nucleoside triphosphate. Formamidopyrimidine nucleoside triphosphate + H2O <=> 2,5-Diaminopyrimidine nucleoside triphosphate + Formate (R05046, EC 3.5.4.16). Catalysed by GTP cyclohydrolase IA: folE.
(3) 2,5-Diaminopyrimidine nucleoside triphosphate <=> 2,5-Diamino-6-(5'-triphosphoryl-3',4'-trihydroxy-2'-oxopentyl)-amino-4-oxopyrimidine (R05048, EC 3.5.4.16). Catalysed by GTP cyclohydrolase IA: folE.
(4) 2,5-Diamino-6-(5'-triphosphoryl-3',4'-trihydroxy-2'-oxopentyl)-amino-4-oxopyrimidine => 7,8-Dihydroneopterin 3'-triphosphate. 7,8-Dihydroneopterin 3'-triphosphate + H2O <=> 2,5-Diamino-6-(5'-triphosphoryl-3',4'-trihydroxy-2'-oxopentyl)-amino-4-oxopyrimidine (R04639, EC 3.5.4.16). Catalysed by GTP cyclohydrolase IA: folE.
(5) 7,8-Dihydroneopterin 3'-triphosphate => Dihydroneopterin phosphate. Reaction R04638.
(6) Dihydroneopterin phosphate => 7,8-Dihydroneopterin. Reaction R04621.
(7) 7,8-Dihydroneopterin => 6-(Hydroxymethyl)-7,8-dihydropterin. 7,8-Dihydroneopterin <=> Glycolaldehyde + 6-(Hydroxymethyl)-7,8-dihydropterin (R03504, EC 4.1.2.25). Catalysed by 7,8-dihydroneopterin aldolase/epimerase/oxygenase: folB (MLAC_46830).
(8) 6-(Hydroxymethyl)-7,8-dihydropterin => 6-Hydroxymethyl-7,8-dihydropterin diphosphate. ATP + 6-(Hydroxymethyl)-7,8-dihydropterin <=> AMP + 6-Hydroxymethyl-7,8-dihydropterin diphosphate (R03503, EC 2.7.6.3). Catalysed by 2-amino-4-hydroxy-6-hydroxymethyldihydropteridine diphosphokinase: folK (MLAC_46840).
(9) From the product of step 7: 6-(Hydroxymethyl)-7,8-dihydropterin => Dihydropteroate. 6-(Hydroxymethyl)-7,8-dihydropterin + 4-Aminobenzoate <=> Dihydropteroate + H2O (R03066, EC 2.5.1.15). Catalysed by dihydropteroate synthase: folP2 (MLAC_08360), folP1 (MLAC_46820).
(10) From the product of step 8: 6-Hydroxymethyl-7,8-dihydropterin diphosphate => Dihydropteroate. 6-Hydroxymethyl-7,8-dihydropterin diphosphate + 4-Aminobenzoate <=> Diphosphate + Dihydropteroate (R03067, EC 2.5.1.15). Catalysed by dihydropteroate synthase: folP2, folP1.
(11) Dihydropteroate => Dihydrofolate. ATP + Dihydropteroate + L-Glutamate <=> ADP + Orthophosphate + Dihydrofolate (R02237, EC 6.3.2.12, 6.3.2.17). Catalysed by dihydrofolate synthase / folylpolyglutamate synthase: folC (MLAC_25300).
(12) Dihydrofolate <=> Tetrahydrofolate. Tetrahydrofolate + NAD+ <=> Dihydrofolate + NADH + H+ (R00936, EC 1.5.1.3). Catalysed by dihydrofolate reductase: folA (MLAC_26890). Alternatively: Tetrahydrofolate + NADP+ <=> Dihydrofolate + NADPH + H+ (R00939, EC 1.5.1.3). Catalysed by dihydrofolate reductase: folA.

[Molybdenum cofactor biosynthesis, GTP => molybdenum cofactor (module M00880, partly present)]
(1) GTP => (8S)-3',8-Cyclo-7,8-dihydroguanosine 5'-triphosphate. GTP + S-Adenosyl-L-methionine + Reduced acceptor <=> (8S)-3',8-Cyclo-7,8-dihydroguanosine 5'-triphosphate + 5'-Deoxyadenosine + L-Methionine + Acceptor (R09394, EC 4.1.99.22). Catalysed by GTP 3',8-cyclase: moaA2 (MLAC_03580).
(2) (8S)-3',8-Cyclo-7,8-dihydroguanosine 5'-triphosphate => Precursor Z. (8S)-3',8-Cyclo-7,8-dihydroguanosine 5'-triphosphate + H2O <=> Precursor Z + Diphosphate (R11372, EC 4.6.1.17). Catalysed by cyclic pyranopterin monophosphate synthase: moaC2 (MLAC_03530).
(3) Precursor Z => Molybdopterin. Precursor Z + 2 Thiocarboxy-[sulfur-carrier protein] <=> Molybdopterin + 2 Sulfur-carrier protein (R09395, EC 2.8.1.12). Catalysed by molybdopterin synthase catalytic subunit: moaE2 (MLAC_03550).
(4) Molybdopterin => Adenylated molybdopterin. Reaction R09726.
(5) Adenylated molybdopterin => Molybdoenzyme molybdenum cofactor. Adenylated molybdopterin + Molybdate <=> Molybdoenzyme molybdenum cofactor + AMP + H2O (R09735, EC 2.10.1.1). Catalysed by molybdopterin molybdotransferase: moeA1 (MLAC_31700), moeA2 (MLAC_37270).

[Further reactions]
- GTP => 2,5-Diamino-6-(5-phospho-D-ribosylamino)pyrimidin-4(3H)-one. GTP + 4 H2O <=> Formate + 2,5-Diamino-6-(5-phospho-D-ribosylamino)pyrimidin-4(3H)-one + 2 Orthophosphate (R00425, EC 3.5.4.25). Catalysed by 3,4-dihydroxy 2-butanone 4-phosphate synthase / GTP cyclohydrolase II: ribBA (MLAC_12810), ribA1 (MLAC_19190).
- 7,8-Dihydroneopterin 3'-triphosphate => 6-Carboxy-5,6,7,8-tetrahydropterin. 7,8-Dihydroneopterin 3'-triphosphate + H2O <=> 6-Carboxy-5,6,7,8-tetrahydropterin + Acetaldehyde + Triphosphate (R09959, EC 4.1.2.50). Catalysed by 6-pyruvoyltetrahydropterin/6-carboxytetrahydropterin synthase: MLAC_20020.
- 7,8-Dihydroneopterin 3'-triphosphate => 6-Pyruvoyltetrahydropterin. 7,8-Dihydroneopterin 3'-triphosphate <=> 6-Pyruvoyltetrahydropterin + Triphosphate (R04286, EC 4.2.3.12). Catalysed by 6-pyruvoyltetrahydropterin/6-carboxytetrahydropterin synthase: MLAC_20020.
- 7,8-Dihydroneopterin => 7,8-Dihydroxanthopterin. 7,8-Dihydroneopterin + Oxygen <=> 7,8-Dihydroxanthopterin + Formate + Glycolaldehyde (R11037, EC 1.13.11.81). Catalysed by 7,8-dihydroneopterin aldolase/epimerase/oxygenase: folB.
- 7,8-Dihydroneopterin <=> 7,8-Dihydromonapterin (R11073, EC 5.1.99.8). Catalysed by 7,8-dihydroneopterin aldolase/epimerase/oxygenase: folB.
- 4-(beta-D-Ribofuranosyl)aniline 5'-phosphate + 6-Hydroxymethyl-7,8-dihydropterin diphosphate => N-[(7,8-Dihydropterin-6-yl)methyl]-4-(beta-D-ribofuranosyl)aniline 5'-phosphate. 6-Hydroxymethyl-7,8-dihydropterin diphosphate + 4-(beta-D-Ribofuranosyl)aniline 5'-phosphate <=> N-[(7,8-Dihydropterin-6-yl)methyl]-4-(beta-D-ribofuranosyl)aniline 5'-phosphate + Diphosphate (R10339, EC 2.5.1.105). Catalysed by 7,8-dihydropterin-6-yl-methyl-4-(beta-D-ribofuranosyl)aminobenzene 5'-phosphate synthase: MLAC_18720.
- Dihydrofolate <=> Folate. Dihydrofolate + NAD+ <=> Folate + NADH + H+ (R02235, EC 1.5.1.3). Catalysed by dihydrofolate reductase: folA.
- Folate => Tetrahydrofolate. Tetrahydrofolate + 2 NAD+ <=> Folate + 2 NADH + 2 H+ (R00937, EC 1.5.1.3). Catalysed by dihydrofolate reductase: folA.
- Tetrahydrofolate <=> THF-L-glutamate. ATP + Tetrahydrofolate + L-Glutamate <=> ADP + Orthophosphate + THF-L-glutamate (R00942, EC 6.3.2.17). Catalysed by dihydrofolate synthase / folylpolyglutamate synthase: folC.
- Folate => Tetrahydrofolate. Tetrahydrofolate + 2 NADP+ <=> Folate + 2 NADPH + 2 H+ (R00940, EC 1.5.1.3). Catalysed by dihydrofolate reductase: folA.
- Dihydrofolate <=> Folate. Dihydrofolate + NADP+ <=> Folate + NADPH + H+ (R02236, EC 1.5.1.3). Catalysed by dihydrofolate reductase: folA.
- 4a-Hydroxytetrahydrobiopterin => Dihydrobiopterin. 4a-Hydroxytetrahydrobiopterin <=> Dihydrobiopterin + H2O (R04734, EC 4.2.1.96). Catalysed by 4a-hydroxytetrahydrobiopterin dehydratase: MLAC_07660.
- 7,8-Dihydrobiopterin => Tetrahydrobiopterin. Tetrahydrobiopterin + NADP+ <=> 7,8-Dihydrobiopterin + NADPH + H+ (R11765, EC 1.5.1.3). Catalysed by dihydrofolate reductase: folA.
- Molybdoenzyme molybdenum cofactor => Guanylyl molybdenum cofactor. Molybdoenzyme molybdenum cofactor + GTP <=> Guanylyl molybdenum cofactor + Diphosphate (R11581, EC 2.7.7.77). Catalysed by molybdenum cofactor guanylyltransferase: mobA (MLAC_25360).
- Molybdoenzyme molybdenum cofactor => Cytidylyl molybdenum cofactor. Molybdoenzyme molybdenum cofactor + CTP <=> Cytidylyl molybdenum cofactor + Diphosphate (R11582, EC 2.7.7.76). Catalysed by molybdenum cofactor cytidylyltransferase: MLAC_38010, MLAC_38310.
- Chorismate => 4-Amino-4-deoxychorismate. Chorismate + L-Glutamine <=> 4-Amino-4-deoxychorismate + L-Glutamate (R01716, EC 2.6.1.85). Catalysed by para-aminobenzoate synthetase component II: trpG (MLAC_42620); para-aminobenzoate synthetase component I: pabB (MLAC_31550).
- 4-Amino-4-deoxychorismate => 4-Aminobenzoate. 4-Amino-4-deoxychorismate <=> 4-Aminobenzoate + Pyruvate (R05553, EC 4.1.3.38). Catalysed by 4-amino-4-deoxychorismate lyase: MLAC_01480.
- THF-polyglutamate <=> THF-polyglutamate. ATP + THF-polyglutamate(n) + L-Glutamate <=> ADP + Orthophosphate + THF-polyglutamate(n+1) (R04241, EC 6.3.2.17). Catalysed by dihydrofolate synthase / folylpolyglutamate synthase: folC.
